Methylamine degradation in Amycolatopsis rifamycinica

Class: One-carbon metabolism. Proteins placed by automatic annotation (unreviewed entries).

Other members. Genes: DV20_38120 (A0A066TPY6), DV20_04305 (A0A066UGV4)
